Fluorobenzoate degradation - Bradyrhizobium ottawaense
KEGG pathway bot00364
Organism: Bradyrhizobium ottawaense (Prokaryotes > Bacteria > Alphaproteobacteria > Bradyrhizobium)
Genes are placed on KEGG's reference pathway by orthology. The organism may not use every step.
Class: Metabolism > Xenobiotics biodegradation and metabolism

Reactions:
- 2-Bromomaleylacetate => 2-Maleylacetate. 2-Bromomaleylacetate + NADH + H+ <=> 2-Maleylacetate + NAD+ + Bromide (R07781, EC 1.3.1.32). Catalysed by maleylacetate reductase: CIT37_37005, CIT37_35540, CIT37_09325, CIT37_36375.
- Bromoxynil => 3,5-Dibromo-4-hydroxybenzamide. Bromoxynil + H2O <=> 3,5-Dibromo-4-hydroxybenzamide (R07780, EC 4.2.1.84). Catalysed by nitrile hydratase subunit alpha: nthA (CIT37_31440); nitrile hydratase subunit beta: nthB (CIT37_31445).
- 3-Fluorocatechol => 2-Fluoro-cis,cis-muconate. 3-Fluorocatechol + Oxygen <=> 2-Fluoro-cis,cis-muconate (R08114, EC 1.13.11.1). Catalysed by catechol 1,2-dioxygenase: CIT37_09710.
- 5-Fluoromuconolactone => 2-Maleylacetate. 5-Fluoromuconolactone + H2O <=> 2-Maleylacetate + Hydrofluoric acid (R08120, EC 3.1.1.45). Catalysed by carboxymethylenebutenolidase: CIT37_20550, CIT37_10060, CIT37_00190, CIT37_17970.
- 4-Fluorocatechol => 3-Fluoro-cis,cis-muconate. 4-Fluorocatechol + Oxygen <=> 3-Fluoro-cis,cis-muconate (R08115, EC 1.13.11.1). Catalysed by catechol 1,2-dioxygenase: CIT37_09710.
- 3-Fluoro-cis,cis-muconate <=> 4-Fluoromuconolactone (R08116, EC 5.5.1.1). Catalysed by muconate cycloisomerase: CIT37_08420.
- 4-Fluoromuconolactone => 2-Maleylacetate. 4-Fluoromuconolactone + H2O <=> 2-Maleylacetate + Hydrofluoric acid (R08121, EC 3.1.1.45). Catalysed by carboxymethylenebutenolidase: CIT37_20550, CIT37_10060, CIT37_00190, CIT37_17970.
